1,4-dihydroxy-2-naphthoate biosynthesis in Neobacillus thermocopriae

Class: Quinol/quinone metabolism. Proteins placed by automatic annotation (unreviewed entries).

Sub-pathway: 1,4-dihydroxy-2-naphthoate from chorismate
Step 1 of 7: isochorismate synthase (EC 5.4.4.2). Genes: menF (G4Z05_07190, A0A6B3TNX6)
  chorismate = isochorismate [RHEA:18985]
Step 2 of 7: 2-succinyl-5-enolpyruvyl-6-hydroxy-3-cyclohexene-1-carboxylic-acid synthase (EC 2.2.1.9). Genes: menD (G4Z05_07185, A0A6B3TPE2)
  isochorismate + 2-oxoglutarate + H(+) = 5-enolpyruvoyl-6-hydroxy-2-succinyl-cyclohex-3-ene-1-carboxylate + CO2 [RHEA:25593]
Step 3 of 7: 2-succinyl-6-hydroxy-2,4-cyclohexadiene-1-carboxylate synthase (EC 4.2.99.20). Genes: menH (G4Z05_07180, A0A6B3TPY5)
  5-enolpyruvoyl-6-hydroxy-2-succinyl-cyclohex-3-ene-1-carboxylate = (1R,6R)-6-hydroxy-2-succinyl-cyclohexa-2,4-diene-1-carboxylate + pyruvate [RHEA:25597]
Step 4 of 7: o-succinylbenzoate synthase (EC 4.2.1.113). Genes: menC (G4Z05_07165, A0A6B3TQQ7)
  (1R,6R)-6-hydroxy-2-succinyl-cyclohexa-2,4-diene-1-carboxylate = 2-succinylbenzoate + H2O [RHEA:10196]
Step 5 of 7: o-succinylbenzoate--CoA ligase (EC 6.2.1.26). Genes: menE (G4Z05_07170, A0A6B3TQP7)
  2-succinylbenzoate + ATP + CoA = 2-succinylbenzoyl-CoA + AMP + diphosphate [RHEA:17009]
Step 6 of 7: 1,4-dihydroxy-2-naphthoyl-CoA synthase (EC 4.1.3.36). Genes: menB (G4Z05_07175, A0A6B3TRJ3)
  2-succinylbenzoyl-CoA + H(+) = 1,4-dihydroxy-2-naphthoyl-CoA + H2O [RHEA:26562]
